DNA replication in Edaphochlamys debaryana

Class: Genetic information processing. Proteins placed by automatic annotation (unreviewed entries).

Member: ribonucleoside-diphosphate reductase (EC 1.17.4.1). Genes: HYH03_009612 (A0A835XXQ7)
  a 2'-deoxyribonucleoside 5'-diphosphate + [thioredoxin]-disulfide + H2O = a ribonucleoside 5'-diphosphate + [thioredoxin]-dithiol [RHEA:23252]
